phaeogem Aureococcus anophagefferens, a genome-scale metabolic model of Aureococcus anophagefferens: subsystems with one or two reactions (part 8 of 8)

cardenolide glucosides biosynthesis
- UDP-α-D-glucose + digitoxigenin → (digitoxigenin-3β-yl)-β-D-glucoside + UDP + H+ in the cytosol. RXN-9821, encoded by EGB10567 and EGB10671.

chlorosalicylate degradation
- 2 H+ + 4-chlorosalicylate + dioxygen + NADH → 4-chlorocatechol + CO2 + H2O + NAD+ in the cytosol. 4-chlorosalicylate monooxygenase, encoded by (EGB04384 and EGB12800) or (EGB12945) or (EGB06634).
- NADH + 2 H+ + 5-chlorosalicylate + dioxygen → 4-chlorocatechol + H2O + CO2 + NAD+ in the cytosol. 5-chlorosalicylate 1-monooxygenase, encoded by (EGB04384 and EGB12800) or (EGB12945) or (EGB06634).

CMP-N-acetylneuraminate biosynthesis I (eukaryotes)
- phosphoenolpyruvate + N-acetyl-D-mannosamine 6-phosphate + H2O → N-acetyl-β-neuraminate 9-phosphate + phosphate in the cytosol. N-Acetylneuraminate 9-phosphate pyruvate-lyase, encoded by EGB05644.
- N-acetyl-β-neuraminate + CTP → CMP-N-acetyl-β-neuraminate + diphosphate in the cytosol. N-acylneuraminate cytidylyltransferase, encoded by (EGB10615) or (EGB05644).

CMP-2-keto-3-deoxy-D-glycero-D-galacto-nononate biosynthesis
- D-mannopyranose 6-phosphate + phosphoenolpyruvate + H2O → 3-deoxy-D-glycero-D-galacto-nononate 9-phosphate + phosphate in the cytosol. RXN-9991, encoded by EGB05644.
- 3-deoxy-D-glycero-D-galacto-non-2-ulopyranosonate + CTP → CMP-3-deoxy-D-glycero-D-galacto-non-2-ulopyranosonate + diphosphate in the cytosol. RXN-9993, encoded by EGB10615.

queuosine biosynthesis III (queuosine salvage)
- a guanine34 in tRNA + preQ1 → guanine + a 7-aminomethyl-7-deazaguanosine34 in tRNA in the cytosol. Q-insertase, encoded by (EGB10016) or (EGB11651) or (EGB09575).
- S-adenosyl-L-methionine + a 7-aminomethyl-7-deazaguanosine34 in tRNA → an epoxyqueuosine34 in tRNA + adenine + L-methionine + H+ in the cytosol. S-adenosylmethionine:tRNA ribosyltransferase-isomerase, encoded by EGB10016.

queuosine biosynthesis
- a guanine34 in tRNA + preQ1 → guanine + a 7-aminomethyl-7-deazaguanosine34 in tRNA in the cytosol. Q-insertase, encoded by (EGB10016) or (EGB11651) or (EGB09575).
- S-adenosyl-L-methionine + a 7-aminomethyl-7-deazaguanosine34 in tRNA → an epoxyqueuosine34 in tRNA + adenine + L-methionine + H+ in the cytosol. S-adenosylmethionine:tRNA ribosyltransferase-isomerase, encoded by EGB10016.

oxalate degradation II
- formyl-CoA + oxalate ⇌ formate + oxalyl-CoA in the cytosol. formyl-CoA:oxalate CoA-transferase, encoded by EGB05836.

DIBOA-glucoside biosynthesis
- (1S,2R)-1-C-(indol-3-yl)glycerol 3-phosphate ⇌ indole + D-glyceraldehyde 3-phosphate in the cytosol. indole-3-glycerol-phosphate lyase, encoded by (EGB07011) or (EGB09213).

taurine degradation IV
- taurine + 2-oxoglutarate + dioxygen → H+ + sulfite + 2-aminoacetaldehyde + succinate + CO2 in the cytosol. Taurine, 2-oxoglutarate:O2 oxidoreductase (sulfite-forming), encoded by (EGB10818) or (EGB09186).

putrescine degradation II
- 4-(γ-L-glutamylamino)butanal + NAD(P)+ + H2O → 4-(γ-L-glutamylamino)butanoate + NAD(P)H + 2 H+ in the cytosol. rxn05126, encoded by EGB03958.

methylglyoxal degradation III
- H+ + methylglyoxal + NADPH → hydroxyacetone + NADP+ in the cytosol. aldose reductase (methylglyoxal), encoded by (EGB10961 and EGB03014) or (EGB09970) or (EGB11565 and EGB12910) or (EGB10168 and EGB08226) or (EGB06047) or (EGB09547) or (EGB06080) or (EGB11652) or (EGB09748).

detoxification of reactive carbonyls in chloroplasts
- H+ + methylglyoxal + NADPH → hydroxyacetone + NADP+ in the cytosol. aldose reductase (methylglyoxal), encoded by (EGB10961 and EGB03014) or (EGB09970) or (EGB11565 and EGB12910) or (EGB10168 and EGB08226) or (EGB06047) or (EGB09547) or (EGB06080) or (EGB11652) or (EGB09748).

ADP-L-glycero-beta-D-manno-heptose biosynthesis
- D-glycero-D-manno-heptose 7-phosphate + ATP → H+ + D-glycero-β-D-manno-heptose 1,7-bisphosphate + ADP in the cytosol. ATP:D-glycero-beta-D-manno-heptose 7-phosphate 1-phosphotransferase, encoded by EGB09701.
- H+ + D-glycero-β-D-manno-heptose 1-phosphate + ATP → ADP-D-glycero-β-D-manno-heptose + diphosphate in the cytosol. D-glycero-D-manno-hepose 1-phosphate adenyltransferase, encoded by EGB09701.

candicidin biosynthesis
- acetyl-CoA + a [carboxyl-carrier protein dimer]-N6-carboxybiotinyl-L-lysine → malonyl-CoA + a [biotin carboxyl-carrier-protein dimer]-N6-biotinyl-L-lysine in the cytosol. RXN0-5055, encoded by (EGB06621) or (EGB04664 and EGB03433) or (EGB09190) or (EGB02570 and EGB08193 and EGB01883 and EGB07114) or (EGB04755) or (EGB12164) or (EGB10386) or (EGB05390).

lipoate biosynthesis and incorporation II
- a [lipoyl-carrier protein]-L-lysine + octanoate + ATP → a [lipoyl-carrier protein] N6-octanoyl-L-lysine + AMP + diphosphate + H+ in the cytosol. RXN0-5098, encoded by (EGB08997) or (EGB08327) or (EGB02577 and EGB06409) or (EGB05370).
- 2 S-adenosyl-L-methionine + a [lipoyl-carrier protein] N6-octanoyl-L-lysine + an [Fe-S] cluster scaffold protein carrying a [4Fe-4S]+2 cluster + 6 H+ + 2 a reduced ferredoxin [iron-sulfur] cluster → a [lipoyl-carrier protein]-N6-[(R)-dihydrolipoyl]-L-lysine + 2 5'-deoxyadenosine + 2 L-methionine + an [Fe-S] cluster scaffold protein + 2 S2- + 4 Fe2+ + 2 an oxidized ferredoxin [iron-sulfur] cluster in the cytosol. LS, encoded by (EGB07094) or (EGB02577 and EGB06409) or (EGB08327) or (EGB10230) or (EGB07037) or (EGB09621).

cyanuric acid degradation II
- carbamate + 2 H+ → CO2 + ammonium in the cytosol. cyanase, no gene assigned.

uracil degradation III
- carbamate + 2 H+ → CO2 + ammonium in the cytosol. cyanase, no gene assigned.

urea degradation I
- carbamate + 2 H+ → CO2 + ammonium in the cytosol. cyanase, no gene assigned.

cyanate degradation
- carbamate + 2 H+ → CO2 + ammonium in the cytosol. cyanase, no gene assigned.
- hydrogencarbonate + H+ ⇌ CO2 + H2O in the cytosol. carbonate dehydratase, encoded by (EGB08992) or (EGB11653) or (EGB02756).

cyanuric acid degradation I
- carbamate + 2 H+ → CO2 + ammonium in the cytosol. cyanase, no gene assigned.

glycerol-3-phosphate to cytochrome bo oxidase electron transfer
- a ubiquinone + sn-glycerol 3-phosphate → a ubiquinol + glycerone phosphate in the cytosol. sn-glycerol 3-phosphate:ubiquinone oxidoreductase, encoded by (EGB05072) or (EGB05953).

L-rhamnose degradation I
- α-L-rhamnopyranose → β-L-rhamnopyranose in the cytosol. RXN0-5306, encoded by EGB11599.

NADH to cytochrome bd oxidase electron transfer II
- a ubiquinone + NADH + H+ → a ubiquinol + NAD+ in the cytosol. NADH dehydrogenase (ubiquinone), encoded by (EGB04338) or (EGB06729) or (EGB12485) or (EGB05460) or (EGB07777) or (EGB12143) or (EGB06468) or (EGB09747) or (EGB08268) or (EGB05783) or (EGB08349).

NADH to cytochrome bo oxidase electron transfer II
- a ubiquinone + NADH + H+ → a ubiquinol + NAD+ in the cytosol. NADH dehydrogenase (ubiquinone), encoded by (EGB04338) or (EGB06729) or (EGB12485) or (EGB05460) or (EGB07777) or (EGB12143) or (EGB06468) or (EGB09747) or (EGB08268) or (EGB05783) or (EGB08349).

nitrate reduction VIIIb (dissimilatory)
- a ubiquinone + NADH + H+ → a ubiquinol + NAD+ in the cytosol. NADH dehydrogenase (ubiquinone), encoded by (EGB04338) or (EGB06729) or (EGB12485) or (EGB05460) or (EGB07777) or (EGB12143) or (EGB06468) or (EGB09747) or (EGB08268) or (EGB05783) or (EGB08349).

cis-zeatin biosynthesis
- prenyl diphosphate + an adenosine37 in tRNA → N6-(3-methylbut-2-en-1-yl)-adenosine37 in tRNA + diphosphate in the cytosol. IPP transferase, encoded by EGB12160.

proline to cytochrome bo oxidase electron transfer
- a ubiquinone + L-proline → a ubiquinol + H+ + (S)-1-pyrroline-5-carboxylate in the cytosol. RXN0-7008, encoded by EGB13189 and EGB08665.

ketogluconate metabolism
- 2,5-didehydro-D-gluconate + NADPH + H+ → 2-keto-L-gulonate + NADP+ in the cytosol. 2-dehydro-L-idonate:NADP+ 5-oxidoreductase, encoded by EGB04169 and EGB06047 and EGB04795 and EGB09547 and EGB11652.

N-acetylneuraminate and N-acetylmannosamine degradation I
- aceneuramate → N-Acetyl-D-mannosamine + pyruvate in the cytosol. RXN0-7390, encoded by EGB09148.

N-acetylneuraminate and N-acetylmannosamine degradation II
- aceneuramate → N-Acetyl-D-mannosamine + pyruvate in the cytosol. RXN0-7390, encoded by EGB09148.

caffeine degradation III (bacteria, via demethylation)
- xanthine + NAD+ + H2O ⇌ urate + NADH + H+ in the cytosol. xanthine:NAD+ oxidoreductase, encoded by (EGB10159) or (EGB08328).
- xanthine + dioxygen + H2O → urate + hydrogen peroxide in the cytosol. Xanthine:oxygen oxidoreductase, encoded by (EGB10159) or (EGB08328).

theophylline degradation
- xanthine + NAD+ + H2O ⇌ urate + NADH + H+ in the cytosol. xanthine:NAD+ oxidoreductase, encoded by (EGB10159) or (EGB08328).
- xanthine + dioxygen + H2O → urate + hydrogen peroxide in the cytosol. Xanthine:oxygen oxidoreductase, encoded by (EGB10159) or (EGB08328).

lipoate biosynthesis and incorporation I
- an octanoyl-[acp] + a [lipoyl-carrier protein]-L-lysine → a [lipoyl-carrier protein] N6-octanoyl-L-lysine + a soluble [acyl-carrier protein] + H+ in the cytosol. LipB, encoded by (EGB02577 and EGB06409) or (EGB08832) or (EGB09621) or (EGB05171) or (EGB08221) or (EGB08348).
- 2 S-adenosyl-L-methionine + a [lipoyl-carrier protein] N6-octanoyl-L-lysine + an [Fe-S] cluster scaffold protein carrying a [4Fe-4S]+2 cluster + 6 H+ + 2 a reduced ferredoxin [iron-sulfur] cluster → a [lipoyl-carrier protein]-N6-[(R)-dihydrolipoyl]-L-lysine + 2 5'-deoxyadenosine + 2 L-methionine + an [Fe-S] cluster scaffold protein + 2 S2- + 4 Fe2+ + 2 an oxidized ferredoxin [iron-sulfur] cluster in the cytosol. LS, encoded by (EGB07094) or (EGB02577 and EGB06409) or (EGB08327) or (EGB10230) or (EGB07037) or (EGB09621).

mycobactin biosynthesis
- an [MbtD non-ribosomal peptide synthase] + malonyl-CoA → CoA + a malonyl-[MbtD non-ribosomal peptide synthase] in the cytosol. RXN185E-16, encoded by (EGB04808) or (EGB12118) or (EGB03867) or (EGB10442).

guaiacol biosynthesis
- S-adenosyl-L-methionine + catechol → guaiacol + S-adenosyl-L-homocysteine + H+ in the cytosol. catecho O-methyltransferase, encoded by (EGB12222 and EGB10533) or (EGB06791) or (EGB09634).

delta-carotene biosynthesis
- all-trans-lycopene → δ-carotene in the cytosol. rxn04772, encoded by EGB09881.
- δ-carotene → α-carotene in the cytosol. rxn04771, encoded by EGB09881.

lutein biosynthesis
- δ-carotene → α-carotene in the cytosol. rxn04771, encoded by EGB09881.

beta-carotene biosynthesis
- all-trans-lycopene → γ-carotene in the cytosol. rxn03646, encoded by EGB09881.
- γ-carotene → β-carotene in the cytosol. rxn11574, encoded by EGB09881.

chlorobactene biosynthesis
- all-trans-lycopene → γ-carotene in the cytosol. rxn03646, encoded by EGB09881.

isorenieratene biosynthesis I (actinobacteria)
- all-trans-lycopene → γ-carotene in the cytosol. rxn03646, encoded by EGB09881.
- γ-carotene → β-carotene in the cytosol. rxn11574, encoded by EGB09881.

okenone biosynthesis
- all-trans-lycopene → γ-carotene in the cytosol. rxn03646, encoded by EGB09881.

chlorophyll a biosynthesis III
- chlorophyllide a + phytyl diphosphate + H+ ⇌ chlorophyll a + diphosphate in the cytosol. chlorophyllide-a:phytyl-diphosphate phytyltransferase, encoded by EGB05034.

succinate to plastoquinol oxidase
- succinate [extracellular] + a plastoquinone [cytosol] → fumarate [extracellular] + a plastoquinol [cytosol]. RXN1YI0-14, encoded by (EGB06691) or (EGB06597).

serotonin and melatonin biosynthesis
- 5-hydroxy-L-tryptophan + H+ → serotonin + CO2 in the cytosol. 5-hydroxytryptophan decarboxylase, encoded by (EGB02686 and EGB02687) or (EGB12054) or (EGB11961) or (EGB07919) or (EGB02687) or (EGB12749) or (EGB10510).

salidroside biosynthesis
- H+ + (4-hydroxyphenyl)acetaldehyde + NADH → NAD+ + 4-tyrosol in the cytosol. 4-Hydroxyphenylethanol:NAD+ oxidoreductase, encoded by (EGB06272 and EGB11115) or (EGB11924 and EGB09543) or (EGB03972) or (EGB08687) or (EGB12733).
- L-tyrosine + H+ → tyramine + CO2 in the cytosol. L-Tyrosine carboxy-lyase, encoded by (EGB11961) or (EGB12054) or (EGB02687) or (EGB02686 and EGB02687) or (EGB07919) or (EGB12749) or (EGB10510).

L-dopa degradation II (bacterial)
- H+ + L-dopa → dopamine + CO2 in the cytosol. 3-Hydroxy-L-tyrosine carboxy-lyase, encoded by (EGB11961) or (EGB12054) or (EGB02686 and EGB02687) or (EGB07919) or (EGB02687) or (EGB12749) or (EGB10510).

catecholamine biosynthesis
- H+ + L-dopa → dopamine + CO2 in the cytosol. 3-Hydroxy-L-tyrosine carboxy-lyase, encoded by (EGB11961) or (EGB12054) or (EGB02686 and EGB02687) or (EGB07919) or (EGB02687) or (EGB12749) or (EGB10510).

fatty acid alpha-oxidation II
- a 3-methyl-branched 2,3,4-saturated fatty acyl-CoA + 2-oxoglutarate + dioxygen → a 2-hydroxy-3-methyl-branched 2,3,4-saturated fatty acyl-CoA + succinate + CO2 in the cytosol. 3-methyl-branched fatty acyl-CoA 2-hydroxylase, encoded by EGB03953.

aspirin triggered resolvin E biosynthesis
- (7E,9E,11Z,14Z,18R,16E)-(5S,6S)-5,6-epoxyicosa-15-hydroxy-7,9,11,14,18-pentaenoate + H2O → resolvin E1 in the cytosol. RXN66-496, encoded by EGB12992.

L-phenylalanine degradation I (aerobic)
- L-phenylalanine + dioxygen + a 5,6,7,8-tetrahydropteridine → L-tyrosine + a 4a-hydroxytetrahydropteridine in the cytosol. RXN66-569, encoded by EGB08523.

L-tyrosine biosynthesis IV
- L-phenylalanine + dioxygen + a 5,6,7,8-tetrahydropteridine → L-tyrosine + a 4a-hydroxytetrahydropteridine in the cytosol. RXN66-569, encoded by EGB08523.

nicotine degradation IV
- (S)-nicotine + NADPH + dioxygen → trans-(S)-nicotine N1'-oxide + NADP+ + H2O in the cytosol. RXN66-81, encoded by (EGB11850) or (EGB06150 and EGB13085 and EGB10512 and EGB08203 and EGB04426 and EGB07688 and EGB11850) or (EGB08461) or (EGB04600) or (EGB04158).

aromatic biogenic amine degradation (bacteria)
- dopamine + H2O + dioxygen → 3,4-dihydroxyphenylacetaldehyde + ammonium + hydrogen peroxide in the cytosol. 4-(2-Aminoethyl)-1,2-benzenediol:oxygen, encoded by (EGB09630) or (EGB09491).
- 3,4-dihydroxyphenylacetaldehyde + NAD+ + H2O → 2 H+ + (3,4-dihydroxyphenyl)acetate + NADH in the cytosol. 3,4-Dihydroxyphenylacetaldehyde:NAD+ oxidoreductase, encoded by (EGB08909) or (EGB09190) or (EGB12164) or (EGB07714) or (EGB04873) or (EGB03958) or (EGB02907).

indole-3-acetate biosynthesis III (bacteria)
- (indol-3-yl)acetamide + H2O → (indol-3-yl)acetate + ammonium in the cytosol. Indole-3-acetamide amidohydrolase, encoded by (EGB12988) or (EGB03674) or (EGB10205) or (EGB10875) or (EGB02948).

superpathway of methylsalicylate metabolism
- methylsalicylate + H2O → H+ + salicylate + methanol in the cytosol. RXNQT-4366, encoded by EGB06238 and EGB03211.

S-adenosyl-L-methionine biosynthesis
- ATP + L-methionine + H2O → S-adenosyl-L-methionine + phosphate + diphosphate in the cytosol. ATP:L-methione S-adenosyltransferase, encoded by (EGB03712 and EGB03165) or (EGB02674 and EGB04408) or (EGB02502) or (EGB08892) or (EGB02715) or (EGB10135).

salicylate degradation I
- dioxygen + NADH + 2 H+ + salicylate → catechol + CO2 + H2O + NAD+ in the cytosol. salicylate,NADH:oxygen oxidoreductase (1-hydroxylating,, encoded by (EGB04384 and EGB12800) or (EGB12945) or (EGB06634).

spermidine biosynthesis I
- S-adenosyl-L-methionine + H+ → CO2 + S-adenosyl 3-(methylsulfanyl)propylamine in the cytosol. S-Adenosyl-L-methionine carboxy-lyase, encoded by (EGB11777) or (EGB03577).
- putrescine + S-adenosyl 3-(methylsulfanyl)propylamine ⇌ H+ + spermidine + S-methyl-5'-thioadenosine in the cytosol. S-Adenosylmethioninamine:putrescine 3-aminopropyltransferase, encoded by (EGB07482 and EGB06207) or (EGB07261) or (EGB04950).

spermidine biosynthesis III
- S-adenosyl-L-methionine + H+ → CO2 + S-adenosyl 3-(methylsulfanyl)propylamine in the cytosol. S-Adenosyl-L-methionine carboxy-lyase, encoded by (EGB11777) or (EGB03577).

spermine biosynthesis
- S-adenosyl-L-methionine + H+ → CO2 + S-adenosyl 3-(methylsulfanyl)propylamine in the cytosol. S-Adenosyl-L-methionine carboxy-lyase, encoded by (EGB11777) or (EGB03577).
- spermidine + S-adenosyl 3-(methylsulfanyl)propylamine → H+ + spermine + S-methyl-5'-thioadenosine in the cytosol. spermine synthase, encoded by (EGB04950) or (EGB07261).

creatinine degradation I
- sarcosine + H2O + an oxidized electron-transfer flavoprotein + H+ → glycine + formaldehyde + a reduced electron-transfer flavoprotein in the cytosol. monomethylglycine dehydrogenase, encoded by EGB11149.
- dioxygen + H2O + sarcosine → glycine + formaldehyde + hydrogen peroxide in the cytosol. Sarcosine:oxygen oxidoreductase (demethylating), encoded by EGB04859 and EGB07934.

creatinine degradation II
- sarcosine + H2O + an oxidized electron-transfer flavoprotein + H+ → glycine + formaldehyde + a reduced electron-transfer flavoprotein in the cytosol. monomethylglycine dehydrogenase, encoded by EGB11149.
- dioxygen + H2O + sarcosine → glycine + formaldehyde + hydrogen peroxide in the cytosol. Sarcosine:oxygen oxidoreductase (demethylating), encoded by EGB04859 and EGB07934.

sedoheptulose bisphosphate bypass
- D-sedoheptulose 1,7-bisphosphate ⇌ glycerone phosphate + D-erythrose 4-phosphate in the cytosol. Sedoheptulose 1,7-bisphosphate D-glyceraldehyde-3-phosphate-lyase, encoded by (EGB06059) or (EGB12879) or (EGB07323) or (EGB06859) or (EGB05823) or (EGB08591 and EGB05823) or (EGB10870 and EGB04348) or (EGB05343 and EGB12578).

N-3-oxalyl-L-2,3-diaminopropanoate biosynthesis
- L-serine + acetyl-CoA → O-acetyl-L-serine + CoA in the cytosol. serine O-acetyltransferase, encoded by (EGB01905) or (EGB12658) or (EGB11644) or (EGB07269) or (EGB09144) or (EGB07740) or (EGB11312).

D-cycloserine biosynthesis
- L-serine + acetyl-CoA → O-acetyl-L-serine + CoA in the cytosol. serine O-acetyltransferase, encoded by (EGB01905) or (EGB12658) or (EGB11644) or (EGB07269) or (EGB09144) or (EGB07740) or (EGB11312).

superpathway of polyamine biosynthesis II
- spermidine + S-adenosyl 3-(methylsulfanyl)propylamine → H+ + spermine + S-methyl-5'-thioadenosine in the cytosol. spermine synthase, encoded by (EGB04950) or (EGB07261).

indolmycin biosynthesis
- H+ + H2O + (S)-1-pyrroline-5-carboxylate ⇌ L-glutamate-5-semialdehyde in the cytosol. L-glutamate 5-semialdehyde dehydratase (spontaneous), no gene assigned.

pyruvate fermentation to acetate VI
- ATP + succinate + CoA ⇌ succinyl-CoA + ADP + phosphate in the cytosol. Succinate:CoA ligase (ADP-forming), encoded by (EGB07028) or (EGB06827).

succinate to cytochrome bd oxidase electron transfer
- a ubiquinone + succinate → a ubiquinol + fumarate in the cytosol. succinate dehydrogenase (irreversible), encoded by (EGB06691) or (EGB06597).

succinate to cytochrome bo oxidase electron transfer
- a ubiquinone + succinate → a ubiquinol + fumarate in the cytosol. succinate dehydrogenase (irreversible), encoded by (EGB06691) or (EGB06597).

nicotine degradation II (pyrrolidine pathway)
- succinate semialdehyde + NADP+ + H2O → succinate + NADPH + 2 H+ in the cytosol. Succinate-semialdehyde:NADP+ oxidoreductase, encoded by (EGB02846 and EGB04962 and EGB03191) or (EGB08292) or (EGB03697).

assimilatory sulfate reduction II
- ATP + H+ + sulfate ⇌ adenosine 5'-phosphosulfate + diphosphate in the cytosol. ATP:sulfate adenylyltransferase, encoded by (EGB06400) or (EGB05198) or (EGB10351) or (EGB12470) or (EGB13109 and EGB10883) or (EGB04717 and EGB03168) or (EGB08878) or (EGB05728) or (EGB01819).
- sulfite + 6 a reduced ferredoxin [iron-sulfur] cluster + 8 H+ → hydrogen sulfide + 6 an oxidized ferredoxin [iron-sulfur] cluster + 3 H2O in the cytosol. SULFITE-REDUCTASE-FERREDOXIN-RXN, encoded by EGB10264.

dissimilatory sulfate reduction I (to hydrogen sufide))
- ATP + H+ + sulfate ⇌ adenosine 5'-phosphosulfate + diphosphate in the cytosol. ATP:sulfate adenylyltransferase, encoded by (EGB06400) or (EGB05198) or (EGB10351) or (EGB12470) or (EGB13109 and EGB10883) or (EGB04717 and EGB03168) or (EGB08878) or (EGB05728) or (EGB01819).

sulfite oxidation III
- ATP + H+ + sulfate ⇌ adenosine 5'-phosphosulfate + diphosphate in the cytosol. ATP:sulfate adenylyltransferase, encoded by (EGB06400) or (EGB05198) or (EGB10351) or (EGB12470) or (EGB13109 and EGB10883) or (EGB04717 and EGB03168) or (EGB08878) or (EGB05728) or (EGB01819).

sulfite oxidation II
- adenosine 5'-phosphosulfate + phosphate → sulfate + H+ + ADP in the cytosol. sulfate adenylyltransferase (ADP), encoded by EGB03573 and EGB06163.

sulfite oxidation IV
- sulfite + dioxygen + H2O → hydrogen peroxide + sulfate in the cytosol. Sulfite:oxygen oxidoreductase, encoded by (EGB09305 and EGB02790) or (EGB07214 and EGB08061).

galactitol degradation
- D-tagatofuranose 1,6-bisphosphate → glycerone phosphate + D-glyceraldehyde 3-phosphate in the cytosol. D-Tagatose 1,6-bisphosphate triosephosphate lyase, encoded by EGB06059.

D-tagatose degradation
- D-tagatofuranose 1,6-bisphosphate → glycerone phosphate + D-glyceraldehyde 3-phosphate in the cytosol. D-Tagatose 1,6-bisphosphate triosephosphate lyase, encoded by EGB06059.

lactose and galactose degradation I
- D-tagatofuranose 1,6-bisphosphate → glycerone phosphate + D-glyceraldehyde 3-phosphate in the cytosol. D-Tagatose 1,6-bisphosphate triosephosphate lyase, encoded by EGB06059.

taurine degradation I
- pyruvate + taurine ⇌ L-alanine + sulfoacetaldehyde in the cytosol. taurine:pyruvate aminotransferase, encoded by EGB06049.

thiamine salvage II
- ATP + 5-(2-hydroxyethyl)-4-methylthiazole → H+ + ADP + 4-methyl-5-(2-phosphooxyethyl)thiazole in the cytosol. ATP:4-methyl-5-(2-hydroxyethyl)-thiazole 2-phosphotransferase, encoded by EGB06146.
- 4-methyl-5-(2-phosphooxyethyl)thiazole + 4-amino-2-methyl-5-(diphosphooxymethyl)pyrimidine + H+ → thiamine phosphate + diphosphate in the cytosol. 2-Methyl-4-amino-5-hydroxymethylpyrimidine-diphosphate:4-methyl-5-, encoded by (EGB07533) or (EGB06309).

thiamine salvage III
- thiamine + ATP → H+ + thiamine diphosphate + AMP in the cytosol. thiamine diphosphokinase, encoded by (EGB08235) or (EGB04585) or (EGB11871).

acyl-CoA hydrolysis
- a 2,3,4-saturated fatty acyl CoA + H2O → a 2,3,4-saturated fatty acid + CoA + H+ in the cytosol. acyl-CoA hydrolase, encoded by (EGB10764 and EGB07174) or (EGB05536) or (EGB10435) or (EGB07608 and EGB06492) or (EGB08804) or (EGB09838) or (EGB11940).

sulfur volatiles biosynthesis
- S-adenosyl-L-methionine + a thiol → S-adenosyl-L-homocysteine + a methyl thioether + H+ in the cytosol. thiol S-methyltransferase, encoded by EGB11781.

thioredoxin pathway
- an oxidized thioredoxin + NADPH + H+ → a reduced thioredoxin + NADP+ in the cytosol. NADP-thioredoxin reductase, encoded by (EGB03925) or (EGB06826) or (EGB05826) or (EGB12416) or (EGB06681) or (EGB11945) or (EGB11681) or (EGB07488 and EGB07365) or (EGB10211 and EGB09353 and EGB06967) or (EGB06803) or (EGB07598 and EGB09463) or (EGB04495) or (EGB07288) or (EGB07743) or (EGB08006) or (EGB12440) or (EGB03804) or (EGB06390) or (EGB04150) or (EGB10495).

thiosulfate disproportionation IV (rhodanese)
- thiosulfate + hydrogen cyanide → 2 H+ + sulfite + thiocyanate in the cytosol. thiosulfate sulfurtransferase, encoded by (EGB04187 and EGB04216) or (EGB10045) or (EGB04832) or (EGB12973) or (EGB08469) or (EGB02352).

L-threonine degradation V
- L-threonine → 2-oxobutanoate + ammonium in the cytosol. L-threonine ammonia-lyase, encoded by (EGB12312) or (EGB12312 and EGB06715) or (EGB02202 and EGB10681) or (EGB06715) or (EGB12722) or (EGB11860).

aminopropanol phosphate biosynthesis II
- L-threonine + NAD+ → L-2-amino-3-oxobutanoate + NADH + H+ in the cytosol. L-Threonine:NAD+ oxidoreductase, encoded by EGB11659 and EGB09026.
- L-2-amino-3-oxobutanoate + H+ → aminoacetone + CO2 in the cytosol. L-2-amino-3-oxobutanoate decarboxylation (spontaneous), no gene assigned.

L-threonine degradation IV
- L-threonine ⇌ glycine + acetaldehyde in the cytosol. L-Threonine acetaldehyde-lyase, encoded by (EGB05802) or (EGB12612).

glycine biosynthesis IV
- L-threonine ⇌ glycine + acetaldehyde in the cytosol. L-Threonine acetaldehyde-lyase, encoded by (EGB05802) or (EGB12612).

trans-3-hydroxy-L-proline degradation
- trans-3-hydroxy-L-proline → 1-pyrroline-2-carboxylate + H2O + H+ in the cytosol. trans-L-3-Hydroxyproline hydro-lyase, encoded by EGB10158.

nonaprenyl diphosphate biosynthesis I
- 7 3-methylbut-3-en-1-yl diphosphate + geranyl diphosphate → all-trans-nonaprenyl diphosphate + 7 diphosphate in the cytosol. All-trans-nonaprenyl-diphosphate synthase, encoded by (EGB04712 and EGB04680) or (EGB09871).

hexaprenyl diphosphate biosynthesis
- (2E,6E)-farnesyl diphosphate + 3 3-methylbut-3-en-1-yl diphosphate → all-trans-hexaprenyl diphosphate + 3 diphosphate in the cytosol. Hexaprenyl-pyrophosphate-synthase, encoded by (EGB04712 and EGB04680) or (EGB10228).

oleandomycin activation/inactivation
- ATP [cytosol] + glucosyl-oleandomycin [cytosol] + H2O [cytosol] → ADP [cytosol] + glucosyl-oleandomycin [extracellular] + phosphate [cytosol] + H+ [cytosol]. ATP phosphohydrolase (steroid-exporting), encoded by EGB12229 and EGB11630.

trehalose biosynthesis I
- UDP-α-D-glucose + D-glucopyranose 6-phosphate → α,α-trehalose 6-phosphate + UDP + H+ in the cytosol. UDPglucose:D-glucose-6-phosphate 1-alpha-D-glucosyltransferase, encoded by (EGB08224 and EGB07730) or (EGB12078 and EGB07025) or (EGB06005) or (EGB08738) or (EGB10711) or (EGB06934) or (EGB02109 and EGB06935) or (EGB10122).
- α,α-trehalose 6-phosphate + H2O → α,α-trehalose + phosphate in the cytosol. Trehalose-6-phosphate phosphohydrolase, encoded by (EGB08738) or (EGB08224 and EGB07730) or (EGB10711) or (EGB12078 and EGB07025) or (EGB06934) or (EGB06005) or (EGB02109 and EGB06935) or (EGB10122).

trehalose biosynthesis III
- α,α-trehalose 6-phosphate + H2O → α,α-trehalose + phosphate in the cytosol. Trehalose-6-phosphate phosphohydrolase, encoded by (EGB08738) or (EGB08224 and EGB07730) or (EGB10711) or (EGB12078 and EGB07025) or (EGB06934) or (EGB06005) or (EGB02109 and EGB06935) or (EGB10122).

superpathway of hyoscyamine (atropine) and scopolamine biosynthesis
- tropine + NADP+ ⇌ tropinone + NADPH + H+ in the cytosol. pseudotropine:NADP+ 3-oxidoreductase, encoded by (EGB07392) or (EGB02265) or (EGB11843) or (EGB02301).

indole-3-acetate biosynthesis VI (bacteria)
- L-tryptophan + 2-oxoglutarate ⇌ (indol-3-yl)pyruvate + L-glutamate in the cytosol. L-Tryptophan:2-oxoglutarate aminotransferase, encoded by (EGB08094) or (EGB12283) or (EGB11177) or (EGB11959 and EGB07739 and EGB08087) or (EGB10649 and EGB05041 and EGB03055) or (EGB11995).

L-tryptophan degradation IV (via indole-3-lactate)
- L-tryptophan + 2-oxoglutarate ⇌ (indol-3-yl)pyruvate + L-glutamate in the cytosol. L-Tryptophan:2-oxoglutarate aminotransferase, encoded by (EGB08094) or (EGB12283) or (EGB11177) or (EGB11959 and EGB07739 and EGB08087) or (EGB10649 and EGB05041 and EGB03055) or (EGB11995).

L-tryptophan degradation XIII (Stickland reaction)
- L-tryptophan + 2-oxoglutarate ⇌ (indol-3-yl)pyruvate + L-glutamate in the cytosol. L-Tryptophan:2-oxoglutarate aminotransferase, encoded by (EGB08094) or (EGB12283) or (EGB11177) or (EGB11959 and EGB07739 and EGB08087) or (EGB10649 and EGB05041 and EGB03055) or (EGB11995).

L-tyrosine degradation II
- L-tyrosine + 2-oxoglutarate ⇌ 3-(4-hydroxyphenyl)pyruvate + L-glutamate in the cytosol. L-Tyrosine:2-oxoglutarate aminotransferase, encoded by (EGB11959 and EGB07739 and EGB08087) or (EGB08094) or (EGB11177) or (EGB11437) or (EGB11995) or (EGB12283) or (EGB10649 and EGB05041 and EGB03055) or (EGB11176) or (EGB04026) or (EGB12414) or (EGB13189).

atromentin biosynthesis
- L-tyrosine + 2-oxoglutarate ⇌ 3-(4-hydroxyphenyl)pyruvate + L-glutamate in the cytosol. L-Tyrosine:2-oxoglutarate aminotransferase, encoded by (EGB11959 and EGB07739 and EGB08087) or (EGB08094) or (EGB11177) or (EGB11437) or (EGB11995) or (EGB12283) or (EGB10649 and EGB05041 and EGB03055) or (EGB11176) or (EGB04026) or (EGB12414) or (EGB13189).

L-tyrosine degradation IV (to 4-methylphenol)
- L-tyrosine + 2-oxoglutarate ⇌ 3-(4-hydroxyphenyl)pyruvate + L-glutamate in the cytosol. L-Tyrosine:2-oxoglutarate aminotransferase, encoded by (EGB11959 and EGB07739 and EGB08087) or (EGB08094) or (EGB11177) or (EGB11437) or (EGB11995) or (EGB12283) or (EGB10649 and EGB05041 and EGB03055) or (EGB11176) or (EGB04026) or (EGB12414) or (EGB13189).

4-hydroxyphenylpyruvate biosynthesis
- L-tyrosine + 2-oxoglutarate ⇌ 3-(4-hydroxyphenyl)pyruvate + L-glutamate in the cytosol. L-Tyrosine:2-oxoglutarate aminotransferase, encoded by (EGB11959 and EGB07739 and EGB08087) or (EGB08094) or (EGB11177) or (EGB11437) or (EGB11995) or (EGB12283) or (EGB10649 and EGB05041 and EGB03055) or (EGB11176) or (EGB04026) or (EGB12414) or (EGB13189).

L-tyrosine degradation V (Stickland reaction)
- L-tyrosine + 2-oxoglutarate ⇌ 3-(4-hydroxyphenyl)pyruvate + L-glutamate in the cytosol. L-Tyrosine:2-oxoglutarate aminotransferase, encoded by (EGB11959 and EGB07739 and EGB08087) or (EGB08094) or (EGB11177) or (EGB11437) or (EGB11995) or (EGB12283) or (EGB10649 and EGB05041 and EGB03055) or (EGB11176) or (EGB04026) or (EGB12414) or (EGB13189).

4-hydroxybenzoate biosynthesis I (eukaryotes)
- L-tyrosine + 2-oxoglutarate ⇌ 3-(4-hydroxyphenyl)pyruvate + L-glutamate in the cytosol. L-Tyrosine:2-oxoglutarate aminotransferase, encoded by (EGB11959 and EGB07739 and EGB08087) or (EGB08094) or (EGB11177) or (EGB11437) or (EGB11995) or (EGB12283) or (EGB10649 and EGB05041 and EGB03055) or (EGB11176) or (EGB04026) or (EGB12414) or (EGB13189).

(S)-reticuline biosynthesis II
- L-tyrosine + H+ → tyramine + CO2 in the cytosol. L-Tyrosine carboxy-lyase, encoded by (EGB11961) or (EGB12054) or (EGB02687) or (EGB02686 and EGB02687) or (EGB07919) or (EGB12749) or (EGB10510).

Amaryllidacea alkaloids biosynthesis
- L-tyrosine + H+ → tyramine + CO2 in the cytosol. L-Tyrosine carboxy-lyase, encoded by (EGB11961) or (EGB12054) or (EGB02687) or (EGB02686 and EGB02687) or (EGB07919) or (EGB12749) or (EGB10510).

methanofuran biosynthesis
- L-tyrosine + H+ → tyramine + CO2 in the cytosol. L-Tyrosine carboxy-lyase, encoded by (EGB11961) or (EGB12054) or (EGB02687) or (EGB02686 and EGB02687) or (EGB07919) or (EGB12749) or (EGB10510).

hydroxycinnamic acid tyramine amides biosynthesis
- L-tyrosine + H+ → tyramine + CO2 in the cytosol. L-Tyrosine carboxy-lyase, encoded by (EGB11961) or (EGB12054) or (EGB02687) or (EGB02686 and EGB02687) or (EGB07919) or (EGB12749) or (EGB10510).

octopamine biosynthesis
- L-tyrosine + H+ → tyramine + CO2 in the cytosol. L-Tyrosine carboxy-lyase, encoded by (EGB11961) or (EGB12054) or (EGB02687) or (EGB02686 and EGB02687) or (EGB07919) or (EGB12749) or (EGB10510).

UDP-beta-L-rhamnose biosynthesis
- UDP-α-D-glucose → H2O + UDP-4-dehydro-6-deoxy-α-D-glucose in the cytosol. UDPglucose 4,6-hydro-lyase, encoded by (EGB10498) or (EGB08979 and EGB05795).

UDP-alpha-D-galacturonate biosynthesis I (from UDP-D-glucuronate)
- UDP-α-D-glucuronate ⇌ UDP-α-D-galacturonate in the cytosol. UDPglucuronate 4-epimerase, encoded by (EGB12051 and EGB12670 and EGB04994) or (EGB10623 and EGB07474).

UDP-alpha-D-xylose biosynthesis
- UDP-α-D-glucuronate + H+ → UDP-α-D-xylose + CO2 in the cytosol. UDP-D-glucuronate carboxy-lyase, encoded by (EGB06820) or (EGB02572 and EGB09295).

teichuronic acid biosynthesis (B. subtilis 168)
- UDP-α-D-glucose + H2O + 2 NAD+ → UDP-α-D-glucuronate + 2 NADH + 3 H+ in the cytosol. UDPglucose:NAD+ oxidoreductase, encoded by EGB10116.

UDP-alpha-D-glucuronate biosynthesis (from UDP-glucose)
- UDP-α-D-glucose + H2O + 2 NAD+ → UDP-α-D-glucuronate + 2 NADH + 3 H+ in the cytosol. UDPglucose:NAD+ oxidoreductase, encoded by EGB10116.

pyrimidine nucleobases salvage I
- 5-phospho-α-D-ribose 1-diphosphate + uracil → diphosphate + UMP in the cytosol. UMP:pyrophosphate phosphoribosyltransferase, encoded by (EGB12128) or (EGB06333) or (EGB12351).

urea degradation II
- 2 H+ + urea + H2O ⇌ 2 ammonium + CO2 in the cytosol. Urea amidohydrolase, encoded by (EGB05931 and EGB11704) or (EGB11704 and EGB05931 and EGB05661).

allantoin degradation to glyoxylate II
- (S)-ureidoglycine + H2O → (S)-ureidoglycolate + ammonium in the cytosol. Ureidoglycine aminohydrolase, encoded by EGB12777.

xanthine and xanthosine salvage
- xanthine + 5-phospho-α-D-ribose 1-diphosphate → XMP + diphosphate in the cytosol. xanthine phosphoribosyltransferase, encoded by EGB06823.

D-xylose degradation I
- D-xylulose + ATP → H+ + D-xylulose 5-phosphate + ADP in the cytosol. ATP:D-xylulose 5-phosphotransferase, encoded by (EGB07362) or (EGB05627) or (EGB12778) or (EGB08904) or (EGB07061).

xylitol degradation
- D-xylulose + ATP → H+ + D-xylulose 5-phosphate + ADP in the cytosol. ATP:D-xylulose 5-phosphotransferase, encoded by (EGB07362) or (EGB05627) or (EGB12778) or (EGB08904) or (EGB07061).

D-arabitol degradation
- D-xylulose + ATP → H+ + D-xylulose 5-phosphate + ADP in the cytosol. ATP:D-xylulose 5-phosphotransferase, encoded by (EGB07362) or (EGB05627) or (EGB12778) or (EGB08904) or (EGB07061).